A KEGG organism pathway
Organism: Lactiplantibacillus argentoratensis (Prokaryotes > Bacteria > Bacilli > Lactiplantibacillus)
Genes are placed on KEGG's reference pathway by orthology. The organism may not use every step.

## Reaction sequence 1
1. L-Glutamate => L-Glutamyl 5-phosphate. ATP + L-Glutamate <=> ADP + L-Glutamyl 5-phosphate (R00239, EC 2.7.2.11). Catalysed by glutamate 5-kinase: proB (LPA65_00070).
2. L-Glutamyl 5-phosphate => L-Glutamate 5-semialdehyde. L-Glutamate 5-semialdehyde + Orthophosphate + NADP+ <=> L-Glutamyl 5-phosphate + NADPH + H+ (R03313, EC 1.2.1.41). Catalysed by glutamate-5-semialdehyde dehydrogenase: LPA65_00075.
3. L-Glutamate 5-semialdehyde <=> (S)-1-Pyrroline-5-carboxylate. L-Glutamate 5-semialdehyde <=> (S)-1-Pyrroline-5-carboxylate + H2O (R03314). Non-enzymatic.
4. (S)-1-Pyrroline-5-carboxylate <=> L-Proline. L-Proline + NADP+ <=> (S)-1-Pyrroline-5-carboxylate + NADPH + H+ (R01251, EC 1.5.1.2). Catalysed by pyrroline-5-carboxylate reductase: proC (LPA65_02435).

## Further reactions
- (S)-1-Pyrroline-5-carboxylate <=> L-Proline. L-Proline + NAD+ <=> (S)-1-Pyrroline-5-carboxylate + NADH + H+ (R01248, EC 1.5.1.2). Catalysed by pyrroline-5-carboxylate reductase: proC.
- L-1-Pyrroline-3-hydroxy-5-carboxylate => Hydroxyproline. Hydroxyproline + NAD+ <=> L-1-Pyrroline-3-hydroxy-5-carboxylate + NADH + H+ (R03291, EC 1.5.1.2). Catalysed by pyrroline-5-carboxylate reductase: proC.
- L-1-Pyrroline-3-hydroxy-5-carboxylate => Hydroxyproline. Hydroxyproline + NADP+ <=> L-1-Pyrroline-3-hydroxy-5-carboxylate + NADPH + H+ (R03293, EC 1.5.1.2). Catalysed by pyrroline-5-carboxylate reductase: proC.
- Peptide => L-Proline. Peptide + H2O <=> L-Proline + Peptide (R00135, EC 3.4.11.5). Catalysed by proline iminopeptidase: LPA65_00370, LPA65_02270, LPA65_03425.

Name of this pathway: Arginine and proline metabolism - Lactiplantibacillus argentoratensis
KEGG pathway larg00330
Class: Metabolism > Amino acid metabolism

## Modules complete in this genome
- Proline biosynthesis, glutamate => proline (M00015)
